Corynebacterium durum JJ2
=========================

Carbohydrate-active enzymes of this genome, by CAZy family (locus or protein name [GenBank protein]).
Taxonomy ID: 61592
Lineage: cellular organisms; Bacteria; Bacillati; Actinomycetota; Actinomycetes; Mycobacteriales; Corynebacteriaceae; Corynebacterium
Glycoside Hydrolases (GH) in 20 proteins; GlycosylTransferases (GT) in 37 proteins; Carbohydrate Esterases (CE) in 6 proteins; Carbohydrate-Binding Modules (CBM) in 2 proteins

GH1
  ACTA06_08685 [XZQ60304.1]
GH2
  ACTA06_11380 [XZQ60801.1]
GH3
  ACTA06_12230 [XZQ60956.1]
GH13
  ACTA06_04950 [XZQ59623.1]
  ACTA06_07545 [XZQ60094.1]
  ACTA06_09645 (TreS) [XZQ60486.1]
GH25
  ACTA06_00485 [XZQ58815.1]
  ACTA06_00490 [XZQ58816.1]
GH32
  ACTA06_04620 [XZQ59563.1]
  ACTA06_04630 [XZQ59565.1]
GH36
  ACTA06_05830 [XZQ59788.1]
GH76
  ACTA06_11960 [XZQ60907.1]
GH77
  ACTA06_09625 [XZQ60482.1]
GH183
  ACTA06_05710 [XZQ59765.1]
GHnc
  ACTA06_03435 [XZQ59344.1]
  ACTA06_03530 [XZQ59362.1]
  ACTA06_04130 [XZQ59470.1]
  ACTA06_10485 [XZQ60643.1]
GT1
  ACTA06_08195 [XZQ60213.1]
GT2
  ACTA06_06455 [XZQ59897.1]
  ACTA06_03015 [XZQ59271.1]
  ACTA06_00535 (Glft1) [XZQ58824.1]
  ACTA06_01230 [XZQ58947.1]
  ACTA06_12365 [XZQ60980.1]
  ACTA06_01225 [XZQ58946.1]
  ACTA06_01235 (fragment) [XZQ58948.1]
  ACTA06_07620 (fragment) [XZQ60103.1]
GT4
  ACTA06_04635 (GlgA) [XZQ59566.1]
  ACTA06_08665 [XZQ60300.1]
  ACTA06_00290 (PelF) [XZQ58776.1]
  ACTA06_01835 [XZQ61112.1]
  ACTA06_12265 [XZQ60963.1]
  ACTA06_01575 (MshA) [XZQ59013.1]
  ACTA06_07125 [XZQ60023.1]
  ACTA06_07810 [XZQ60139.1]
  ACTA06_08865 [XZQ60338.1]
  ACTA06_08200 [XZQ60214.1]
  ACTA06_08680 [XZQ60303.1]
  ACTA06_07805 [XZQ60138.1]
  ACTA06_08205 [XZQ60215.1]
GT20
  ACTA06_11510 [XZQ60824.1]
GT28
  ACTA06_08745 (MurG) (fragment) [XZQ60315.1]
GT35
  ACTA06_08355 (GlgP) [XZQ60245.1]
GT39
  ACTA06_03840 [XZQ59419.1]
GT51
  ACTA06_12670 [XZQ61228.1]
  ACTA06_01040 [XZQ58912.1]
GT53
  ACTA06_00495 [XZQ61102.1]
GT85
  ACTA06_00500 [XZQ58817.1]
GT87
  ACTA06_05245 (fragment) [XZQ59681.1]
  ACTA06_05250 [XZQ59682.1]
GT87+GT87
  ACTA06_08845 (fragment) [XZQ60334.1]
GT89
  ACTA06_12385 (ZomB) [XZQ60984.1]
GT119
  ACTA06_00125 [XZQ58746.1]
  ACTA06_08750 (FtsW) [XZQ60316.1]
GTnc
  ACTA06_08650 [XZQ60297.1]
CE1
  ACTA06_12345 [XZQ60976.1]
  ACTA06_12350 [XZQ60977.1]
  ACTA06_02180 [XZQ59119.1]
CE9
  ACTA06_07735 [XZQ60124.1]
CE14
  ACTA06_04185 (McA) [XZQ59480.1]
  ACTA06_04555 (MshB) [XZQ59550.1]
CBM48+GH13
  ACTA06_08490 (GlgX) [XZQ60269.1]
  ACTA06_04945 (GlgB) [XZQ59622.1]